AGORA2 Helicobacter cinaedi CCUG 18818: Aminosugar metabolism
Organism: Helicobacter cinaedi CCUG 18818
10 reactions and 17 genes.
Reactions are grouped by the subsystem they have in other AGORA2 strains.

1. Glutamine-Fructose-6-Phosphate Transaminase, EC 2.6.1.16
   D-Fructose 6-phosphate + L-glutamine -> D-Glucosamine 6-phosphate + L-glutamate  (cytoplasm)
   Genes: 537971.5.793.peg

2. UDP-N-Acetylglucosamine Diphosphorylase, EC 2.7.7.23
   N-Acetyl-D-glucosamine 1-phosphate + H+ + UTP -> Diphosphate + UDP-N-acetyl-alpha-D-glucosamine(2-)  (cytoplasm)
   Genes: 537971.5.2104_5_4.peg

3. UDP-N-acetylglucosamine 2-epimerase, EC 5.1.3.14
   UDP-N-acetyl-alpha-D-glucosamine(2-) <-> UDP-N-acetyl-D-mannosamine  (cytoplasm)
   Genes: (537971.5.peg.1592 and 537971.5.peg.1594) or 537971.5.peg.1605

4. UDP-N-acetyl-D-glucosamine 2-epimerase (Hydrolysis), EC 3.2.1.183, 5.1.3.14, 5.1.3.7
   H2O + UDP-N-acetyl-alpha-D-glucosamine(2-) <-> N-acetyl-D-mannosamine + H+ + UDP  (cytoplasm)
   Genes: (537971.5.peg.1592 and 537971.5.peg.1594) or 537971.5.peg.1605

5. N-acetylneuraminate synthase, EC 2.5.1.56, 4.1.3.19
   N-acetyl-D-mannosamine + H2O + Phosphoenolpyruvate -> N-acetylneuraminate + phosphate  (cytoplasm)
   Genes: 537971.5.peg.917

6. CMP Sialic Acid Synthase, EC 2.7.7.43
   N-acetylneuraminate + CTP -> CMP-N-acetyl-beta-neuraminate(2-) + Diphosphate  (cytoplasm)
   Genes: (537971.5.peg.1537 and 537971.5.peg.1539) or 537971.5.peg.912 or 537971.5.peg.918

7. UDP-N-Acetylglucosamine 4-Epimerase, EC 5.1.3.7
   UDP-N-acetyl-alpha-D-glucosamine(2-) <-> UDP-N-acetyl-D-galactosamine(2-)  (cytoplasm)
   Genes: 537971.5.peg.1625 or (537971.5.peg.1942 and 537971.5.peg.1943) or 537971.5.peg.603

8. UDP-N-acetylglucosamine acyltransferase, EC 2.3.1.129
   (R)-3-Hydroxytetradecanoyl-[acyl-carrier protein] + UDP-N-acetyl-alpha-D-glucosamine(2-) <-> acyl carrier protein + UDP-3-O-(3-hydroxytetradecanoyl)-N-acetylglucosamine  (cytoplasm)
   Genes: 537971.5.peg.327

9. UDP-N-acetylglucosamine 1-carboxyvinyltransferase (EC 2.5.1.7)
   Phosphoenolpyruvate + UDP-N-acetyl-alpha-D-glucosamine(2-) <-> phosphate + UDP-N-acetyl-3-O-(1-carboxyvinyl)-D-glucosamine  (cytoplasm)
   Genes: 537971.5.peg.1826

10. UDPgalactopyranose mutase, EC 5.4.99.9
   UDP-D-galactose(2-) -> UDP-D-galacto-1,4-furanose  (cytoplasm)
   Genes: 537971.5.peg.1045

Genes: 537971.5.peg.917, 537971.5.peg.1537, 537971.5.peg.1539, 537971.5.peg.912, 537971.5.peg.918, 537971.5.793.peg, 537971.5.peg.1592, 537971.5.peg.1594, 537971.5.peg.1605, 537971.5.peg.1625, 537971.5.peg.1942, 537971.5.peg.1943, 537971.5.peg.603, 537971.5.peg.327, 537971.5.peg.1826, 537971.5.2104_5_4.peg, 537971.5.peg.1045